One subsystem of AGORA2 Bacillus timonensis 10403023, a genome-scale metabolic model of Bacillus timonensis 10403023, version 2.01: 6 reactions and 11 genes.

1. 3, 4-Dihydroxyphenylethyleneglycol:NAD+ Oxidoreductase, EC 1.1.1.1
   3,4-Dihydroxymandelaldehyde + proton + Nicotinamide adenine dinucleotide - reduced ⇌ 3,4-Dihydroxyphenylethyleneglycol + Nicotinamide adenine dinucleotide  (cytosol)
   Genes: g.23344.CDS.3816 or g.23344.CDS.1055 or g.23344.CDS.1925
   Rhea 31150; KEGG R04880; MetaNetX MNXR94833

2. 3-Hydroxyphenylacetate,NADH:oxygen oxidoreductase (3-hydroxylating), EC 1.14.13.3
   3-Hydroxyphenylacetate + proton + Nicotinamide adenine dinucleotide - reduced + O2 → (3,4-dihydroxyphenyl)acetate + Water + Nicotinamide adenine dinucleotide  (cytosol)
   Genes: g.23344.CDS.1332
   MetaNetX MNXR15304

3. 4-hydroxyphenylacetate,nadh[c]:oxygen oxidoreductase (3-hydroxylating), EC 1.14.13.3
   4-hydroxyphenylacetate + proton + Nicotinamide adenine dinucleotide - reduced + O2 → (3,4-dihydroxyphenyl)acetate + Water + Nicotinamide adenine dinucleotide  (cytosol)
   Genes: g.23344.CDS.1332
   MetaNetX MNXR72011

4. prephenate dehydrogenase, EC 1.3.1.12
   Nicotinamide adenine dinucleotide + Prephenate → 3-(4-hydroxyphenyl)pyruvate + Carbon dioxide + Nicotinamide adenine dinucleotide - reduced  (cytosol)
   Genes: g.23344.CDS.4038
   MetaNetX MNXR4402

5. Tyrosine Transaminase, EC 2.6.1.1, 2.6.1.5, 2.6.1.57, 2.6.1.9
   2-Oxoglutarate + L-tyrosine ⇌ 3-(4-hydroxyphenyl)pyruvate + L-glutamate  (cytosol)
   Genes: (g.23344.CDS.4000 or g.23344.CDS.4164 or g.23344.CDS.1542 or g.23344.CDS.2356 or g.23344.CDS.937) or (g.23344.CDS.4236 and g.23344.CDS.4236)
   KEGG R00734; MetaNetX MNXR105000

6. PrephenateNADP+ oxidoreductase(decarboxylating), EC 1.3.1.13
   Nicotinamide adenine dinucleotide phosphate + Prephenate → 3-(4-hydroxyphenyl)pyruvate + Carbon dioxide + Nicotinamide adenine dinucleotide phosphate - reduced  (cytosol)
   Genes: g.23344.CDS.4038
   MetaNetX MNXR4403

Subsystem: Tyrosine metabolism